Pectin degradation in Hymenobacter nivis

Class: Glycan metabolism. Proteins placed by automatic annotation (unreviewed entries).

Sub-pathway: 2-dehydro-3-deoxy-D-gluconate from pectin
Step 4 of 5: 5-dehydro-4-deoxy-D-glucuronate isomerase (EC 5.3.1.17). Genes: kduI (EAH73_13720, A0A502GT08)
  5-dehydro-4-deoxy-D-glucuronate = 3-deoxy-D-glycero-2,5-hexodiulosonate [RHEA:23896]
